MapMan bin: Vesicle trafficking > Golgi-ER retrograde trafficking > vesicle tethering > DSL1 tethering complex > component MAG2
Species: Olea europaea
Database: MapMan bin assignment (PLAZA 5.0)
Identifier: 22.2.3.2.1
Parent bin: Vesicle trafficking > Golgi-ER retrograde trafficking > vesicle tethering > DSL1 tethering complex

Genes assigned to this bin (1):
- Oeu037298.1
